AMP biosynthesis via salvage pathway in Cysteiniphilum litorale

Class: Purine metabolism. Proteins placed by automatic annotation (unreviewed entries).

Sub-pathway: AMP from ADP
Step 1 of 1: adenylate kinase (EC 2.7.4.3). Genes: adk (GCM10010995_16830, A0A8J2Z507)
  AMP + ATP = 2 ADP [RHEA:12973]

Sub-pathway: AMP from adenine
Step 1 of 1: adenine phosphoribosyltransferase (EC 2.4.2.7). Genes: apt (GCM10010995_16810, A0A8J2Z5B8)
  AMP + diphosphate = 5-phospho-alpha-D-ribose 1-diphosphate + adenine [RHEA:16609]
